A KEGG organism pathway
Organism: Burkholderia stabilis (Prokaryotes > Bacteria > Betaproteobacteria > Burkholderia)
Genes are placed on KEGG's reference pathway by orthology. The organism may not use every step.

Genes
* BBJ41_17310: endonuclease III [K10773; EC 3.2.2.-, 4.2.99.18]
* BBJ41_12405: uracil-DNA glycosylase [K03648; EC 3.2.2.27]
* BBJ41_14780: A/G-specific adenine glycosylase [K03575; EC 3.2.2.31]
* BBJ41_14890: 3-methyladenine DNA glycosylase [K03652; EC 3.2.2.21]
* BBJ41_14775: DNA-formamidopyrimidine glycosylase [K10563; EC 3.2.2.23, 4.2.99.18]
* BBJ41_01510: DNA-3-methyladenine glycosylase [K01247; EC 3.2.2.21]
* BBJ41_12720: 3-methyladenine DNA glycosylase 2 [K01247; EC 3.2.2.21]
* BBJ41_29910: adenosine deaminase [K13529; EC 3.2.2.21]
* BBJ41_10865: DNA-3-methyladenine glycosidase [K01246; EC 3.2.2.20]
* BBJ41_14885: mismatch-specific DNA-glycosylase [K03649; EC 3.2.2.28]
* BBJ41_01700: uracil-DNA glycosylase [K21929; EC 3.2.2.27]
* BBJ41_13060: exodeoxyribonuclease III [K01142; EC 3.1.11.2]
* BBJ41_00310: exodeoxyribonuclease III [K01142; EC 3.1.11.2]
* BBJ41_32225: DNA polymerase I [K02335; EC 2.7.7.7]
* BBJ41_00460: single-stranded-DNA-specific exonuclease RecJ [K07462; EC 3.1.-.-]
* ligA (BBJ41_01790): DNA ligase (NAD(+)) LigA [K01972; EC 6.5.1.2]

The pathway described above: Base excision repair - Burkholderia stabilis
KEGG pathway bstl03410
Class: Genetic Information Processing > Replication and repair
